Organism: Calamus simplicifolius
Source: MapMan bin assignment (PLAZA 5.0)

Genes assigned to this bin (1):
- CALSI_Maker00040171

MapMan bin: Cell cycle organisation > DNA replication > telomere replication > telomere integrity maintenance complex > component TEN1
Identifier: 13.2.5.2.2
Parent bin: Cell cycle organisation > DNA replication > telomere replication > telomere integrity maintenance complex
